Organism: Sorghum bicolor
Source: MapMan bin assignment (PLAZA 5.0)

Genes assigned to this bin (1):
- LOC8075905 (2-phytyl-1,4-beta-naphthoquinone methyltransferase, chloroplastic)

MapMan bin: Coenzyme metabolism > phylloquinone biosynthesis > 2-phytyl-1,4-naphthoquinone methyltransferase (MenG)
Identifier: 7.14.8
Parent bin: Coenzyme metabolism > phylloquinone biosynthesis
